Organism: Micromonospora rosaria. Proteins placed by automatic annotation (unreviewed entries).

Member: 6-carboxytetrahydropterin synthase (EC 4.1.2.50). Genes: AWW66_31965 (A0A136PI54)
  7,8-dihydroneopterin 3'-triphosphate + H2O = 6-carboxy-5,6,7,8-tetrahydropterin + triphosphate + acetaldehyde + 2 H(+) [RHEA:27966]

Pathway: 7-cyano-7-deazaguanine biosynthesis (purine metabolism) in Micromonospora rosaria.
